A KEGG organism pathway
Organism: Tenacibaculum singaporense (Prokaryotes > Bacteria > Bacteroidota > Tenacibaculum)
The steps and any description are KEGG's general ones. This genome's genes are matched to them by orthology.

Reaction sequence 1
(1) D-Fructose 6-phosphate + D-Glyceraldehyde 3-phosphate <=> D-Erythrose 4-phosphate + D-Xylulose 5-phosphate (R01067, EC 2.2.1.1). Catalysed by transketolase: D6T69_09645, D6T69_10315.
(2) D-Erythrose 4-phosphate + D-Fructose 6-phosphate <=> Sedoheptulose 7-phosphate + D-Glyceraldehyde 3-phosphate. Sedoheptulose 7-phosphate + D-Glyceraldehyde 3-phosphate <=> D-Erythrose 4-phosphate + D-Fructose 6-phosphate (R08575, EC 2.2.1.2). Catalysed by transaldolase: fsa (D6T69_13110).
(3) Sedoheptulose 7-phosphate + D-Glyceraldehyde 3-phosphate <=> D-Ribose 5-phosphate + D-Xylulose 5-phosphate (R01641, EC 2.2.1.1). Catalysed by transketolase: D6T69_09645, D6T69_10315.
(4) D-Xylulose 5-phosphate <=> D-Ribulose 5-phosphate. D-Ribulose 5-phosphate <=> D-Xylulose 5-phosphate (R01529, EC 5.1.3.1). Catalysed by ribulose-phosphate 3-epimerase: D6T69_05095.
(5) D-Ribulose 5-phosphate <=> D-Ribose 5-phosphate. D-Ribose 5-phosphate <=> D-Ribulose 5-phosphate (R01056, EC 5.3.1.6). Catalysed by ribose 5-phosphate isomerase B: rpiB (D6T69_02635).

Reaction sequence 2 (genes listed for only part of it)
(1) beta-D-Glucose 6-phosphate => D-Glucono-1,5-lactone 6-phosphate. Reaction R02736 or R10907. No gene is listed for this step.
(2) D-Glucono-1,5-lactone 6-phosphate => 6-Phospho-D-gluconate. Reaction R02035. No gene is listed for this step.
(3) 6-Phospho-D-gluconate => D-Ribulose 5-phosphate. Reaction R01528 or R10221. No gene is listed for this step.
(4) D-Ribulose 5-phosphate <=> D-Xylulose 5-phosphate. Reaction R01529 (D6T69_05095), as in step 4 of reaction sequence 1.
(5) From the product of step 3: D-Ribulose 5-phosphate <=> D-Ribose 5-phosphate. Reaction R01056 (rpiB), as in step 5 of reaction sequence 1.
(6) D-Ribose 5-phosphate + D-Xylulose 5-phosphate <=> Sedoheptulose 7-phosphate + D-Glyceraldehyde 3-phosphate. Reaction R01641 (D6T69_09645, D6T69_10315), as in step 3 of reaction sequence 1.
(7) Sedoheptulose 7-phosphate + D-Glyceraldehyde 3-phosphate <=> D-Erythrose 4-phosphate + D-Fructose 6-phosphate. Reaction R08575 (fsa), as in step 2 of reaction sequence 1.
(8) D-Erythrose 4-phosphate + D-Xylulose 5-phosphate <=> D-Fructose 6-phosphate + D-Glyceraldehyde 3-phosphate. Reaction R01067 (D6T69_09645, D6T69_10315), as in step 1 of reaction sequence 1.
(9) D-Fructose 6-phosphate <=> alpha-D-Glucose 6-phosphate. alpha-D-Glucose 6-phosphate <=> D-Fructose 6-phosphate (R13199, EC 5.3.1.9). Catalysed by glucose-6-phosphate isomerase: D6T69_01780.
(10) alpha-D-Glucose 6-phosphate <=> beta-D-Glucose 6-phosphate (R02739, EC 5.3.1.9). Catalysed by glucose-6-phosphate isomerase: D6T69_01780.

Reaction sequence 3 (genes listed for only part of it)
(1) D-Ribulose 5-phosphate + Formaldehyde <=> D-arabino-Hex-3-ulose 6-phosphate. Reaction R05338. No gene is listed for this step.
(2) D-arabino-Hex-3-ulose 6-phosphate <=> D-Fructose 6-phosphate. Reaction R05339. No gene is listed for this step.
(3) D-Fructose 6-phosphate => D-Fructose 1,6-bisphosphate. ATP + D-Fructose 6-phosphate <=> ADP + D-Fructose 1,6-bisphosphate (R00756, EC 2.7.1.11). Catalysed by 6-phosphofructokinase 1: pfkA (D6T69_11510).
(4) D-Fructose 1,6-bisphosphate <=> D-Glyceraldehyde 3-phosphate. D-Fructose 1,6-bisphosphate <=> Glycerone phosphate + D-Glyceraldehyde 3-phosphate (R01068, EC 4.1.2.13). Catalysed by fructose-bisphosphate aldolase, class II: D6T69_15685.

Further reactions
D-Ribose 5-phosphate <=> 5-Phospho-alpha-D-ribose 1-diphosphate. ATP + D-Ribose 5-phosphate <=> AMP + 5-Phospho-alpha-D-ribose 1-diphosphate (R01049, EC 2.7.6.1). Catalysed by ribose-phosphate pyrophosphokinase: D6T69_02315, D6T69_14940.
D-Fructose 1,6-bisphosphate => D-Fructose 6-phosphate. D-Fructose 1,6-bisphosphate + H2O <=> D-Fructose 6-phosphate + Orthophosphate (R00762, EC 3.1.3.11). Catalysed by fructose-1,6-bisphosphatase I: D6T69_03485.
alpha-D-Glucose 6-phosphate <=> beta-D-Fructose 6-phosphate (R02740, EC 5.3.1.9). Catalysed by glucose-6-phosphate isomerase: D6T69_01780.
alpha-D-Ribose 1-phosphate <=> D-Ribose 5-phosphate (R01057, EC 5.4.2.2). Catalysed by phosphoglucomutase: D6T69_09430.
2-Deoxy-D-ribose 5-phosphate <=> D-Glyceraldehyde 3-phosphate. 2-Deoxy-D-ribose 5-phosphate <=> D-Glyceraldehyde 3-phosphate + Acetaldehyde (R01066, EC 4.1.2.4). Catalysed by deoxyribose-phosphate aldolase: deoC (D6T69_06480).

The pathway described above: Pentose phosphate pathway - Tenacibaculum singaporense
KEGG pathway tsig00030
Class: Metabolism > Carbohydrate metabolism

Modules complete in this genome
PRPP biosynthesis, ribose-5P => PRPP (M00005)
Pentose phosphate pathway, non-oxidative phase, fructose-6P => ribose-5P (M00007)
